One subsystem of EMBL GEMs Hyphomonas polymorpha PS728, a genome-scale metabolic model of Hyphomonas polymorpha PS728: 3 reactions and 3 genes.
The model file names no subsystems; reactions are grouped by the subsystem or pathway that their identifiers have in BiGG, VMH, KEGG or MetaCyc, so a group may be only a fragment of its pathway.

1. D Fructose 1 phosphate D glyceraldehyde 3 phosphate lyase, EC 4.1.2.13
   D-Fructose 1-phosphate <=> Dihydroxyacetone phosphate + D-Glyceraldehyde  (cytosol)

2. Mannose 1 phosphate guanylyltransferase, EC 2.7.7.13
   GTP + H+ + D-Mannose 1-phosphate => GDP-D-mannose + Diphosphate  (cytosol)
   Genes: WP_035595704.1 or WP_035596076.1

3. D sorbitol dehydrogenase  D fructose producing, EC 1.1.1.15
   NAD+ + D-Sorbitol => D-Fructose + H+ + NADH  (cytosol)
   Genes: WP_035594982.1

Subsystem: Fructose and mannose metabolism